One subsystem of EMBL GEMs Pseudodonghicola xiamenensis DSM 18339, a genome-scale metabolic model of Pseudodonghicola xiamenensis DSM 18339: 3 reactions and 5 genes.
The model file names no subsystems; reactions are grouped by the subsystem or pathway that their identifiers have in BiGG, VMH, KEGG or MetaCyc, so a group may be only a fragment of its pathway.

- ATP + Bicarbonate + Pyruvate → ADP + H+ + Oxaloacetate + Phosphate in the cytosol. Pyruvate carboxylase (EC 6.4.1.1), encoded by WP_028092092.1 or WP_028093595.1.
- NAD+ + Dihydrolipoamide → H+ + NADH + Lipoamide in the cytosol. Pyruvate dehydrogenase (dihydrolipoamide dehydrogenase) reversible (EC 1.8.1.4), encoded by WP_028093076.1 or WP_028093277.1.
- 2-Oxoglutarate + H+ + Lipoamide ⇌ CO2 + S Succinyldihydrolipoamide in the cytosol. Oxoglutarate dehydrogenase (lipoamide) (EC 1.2.4.2), encoded by WP_028093274.1.

Subsystem: TCA cycle